Glutamate metabolism in Lachnospiraceae nov ERR1204064
Subsystem of AGORA2 Lachnospiraceae nov ERR1204064, a genome-scale metabolic model of Lachnospiraceae nov ERR1204064, version 2.01. It holds 5 reactions and 11 genes.
Reactions are grouped by the subsystem they have in other AGORA2 strains.

reaction | equation | compartment | EC | gene rule | PMID
glutamate racemase | D-Glutamate <=> L-glutamate | cytoplasm | 5.1.1.3 | ERR1204064.contigs.RAST.CDS.1532 | -
Glutamine Synthetase | ATP + L-glutamate + Ammonium => ADP + L-glutamine + H+ + phosphate | cytoplasm | 6.3.1.2 | ERR1204064.contigs.RAST.CDS.1603 or ERR1204064.contigs.RAST.CDS.1604 or ERR1204064.contigs.RAST.CDS.2751 | -
glutaminase | L-glutamine + H2O => L-glutamate + Ammonium | cytoplasm | 1.4.1.13, 1.4.7.1, 3.5.1.2, 3.5.1.38, 4.3.3.6, 6.3.4.2, 6.3.5.2, 6.3.5.4, 6.3.5.5 | ERR1204064.contigs.RAST.CDS.2792 | -
glutamate dehydrogenase (NADP) | L-glutamate + H2O + NADP+ <=> 2-Oxoglutarate + H+ + NADPH + Ammonium | cytoplasm | 1.4.1.4 | ERR1204064.contigs.RAST.CDS.3476 | -
L-Glutamate:NADP+ oxidoreductase (transaminating) | 2 L-glutamate + NADP+ <=> 2-Oxoglutarate + L-glutamine + H+ + NADPH | cytoplasm | 1.4.1.13 | (ERR1204064.contigs.RAST.CDS.834 or ERR1204064.contigs.RAST.CDS.814) and (ERR1204064.contigs.RAST.CDS.2281 or ERR1204064.contigs.RAST.CDS.813 or ERR1204064.contigs.RAST.CDS.1670) | -

Genes: ERR1204064.contigs.RAST.CDS.1603, ERR1204064.contigs.RAST.CDS.1604, ERR1204064.contigs.RAST.CDS.2751, ERR1204064.contigs.RAST.CDS.3476, ERR1204064.contigs.RAST.CDS.2792, ERR1204064.contigs.RAST.CDS.834, ERR1204064.contigs.RAST.CDS.814, ERR1204064.contigs.RAST.CDS.2281, ERR1204064.contigs.RAST.CDS.813, ERR1204064.contigs.RAST.CDS.1670, ERR1204064.contigs.RAST.CDS.1532